A pathway in Bos taurus.

Interactions (the order is not curated; it follows the arrows of the diagram):
1. Caffeine -| (ADRA1A, ADRA1B, ADRA1D)
2. (ADRA1A, ADRA1B, ADRA1D) -| (ADCY1, ADCY2, ADCY3, ADCY4, ADCY5, ADCY6, ADCY7, ADCY8, ADCY9)
3. Caffeine -| ADORA3
4. ADORA3 -| (ADCY1, ADCY2, ADCY3, ADCY4, ADCY5, ADCY6, ADCY7, ADCY8, ADCY9)
5. Caffeine -| ADORA2A
6. ADORA2A stimulates (ADCY1, ADCY2, ADCY3, ADCY4, ADCY5, ADCY6, ADCY7, ADCY8, ADCY9)
7. Caffeine -| ADORA2B
8. ADORA2B stimulates (ADCY1, ADCY2, ADCY3, ADCY4, ADCY5, ADCY6, ADCY7, ADCY8, ADCY9)
9. Caffeine stimulates (RYR2, RYR3)
10. Ca²⁺ [endoplasmic reticulum] -> Ca²⁺
11. Ca²⁺ binds (CALM1, CALM2, CALM3)
12. (CALM1, CALM2, CALM3) stimulates NOS3
13. ATP modifies cAMP (catalysed by (ADCY1, ADCY2, ADCY3, ADCY4, ADCY5, ADCY6, ADCY7, ADCY8, ADCY9))
14. cAMP -| MYLK
15. cAMP modifies AMP (catalysed by (PDE3A, PDE3B, PDE4A, PDE4B, PDE4D))
16. MYLK stimulates PPP1CB:PPP1R12A:PPP1R12C complex
17. PPP1CB:PPP1R12A:PPP1R12C complex -| [Myosin-actin interaction]
18. [Myosin-actin interaction] => Vasodilation
19. Caffeine -| (PDE3A, PDE3B, PDE4A, PDE4B, PDE4D)
20. Arginine modifies NO (catalysed by NOS3)
21. NO -> NO
22. NO stimulates GUCY1A2:GUCY1A1:GUCY1B2 complex
23. GTP modifies cGMP (catalysed by GUCY1A2:GUCY1A1:GUCY1B2 complex)
24. cGMP => Vasodilation

Also drawn, without a connecting line: Adenosine

Genes and proteins (32): ADRA1A, RYR2, ADRA1B, ADRA1D, ADORA3, ADCY1, ADCY2, ADCY3, ADCY4, ADCY5, ADCY6, ADCY7, ADCY8, ADCY9, ADORA2A, ADORA2B, MYLK, PPP1CB, PPP1R12A, PPP1R12C, PDE3A, PDE3B, PDE4A, PDE4B, PDE4D, NOS3, GUCY1A2, GUCY1A1, CALM1, CALM2, CALM3, RYR3

Metabolites: Adenosine, Caffeine, ATP, cAMP, AMP, Arginine, NO, GTP, cGMP, Ca²⁺

This is the pathway: Caffeine in blood vessels
Organism: Bos taurus. WikiPathways WP5601.
This pathway was inferred from Homo sapiens pathway WP5601.gpml (WP5601_r142316) with a 93.0% conversion rate.
Classified as: vascular associated smooth muscle cell; endothelial cell; caffeine drug pathway; caffeine metabolic pathway

In vascular smooth muscle, caffeine promotes relaxation by inhibiting myosin light-chain kinase (MLCK) through cAMP elevation and activating myosin light-chain phosphatase (MLCP), reducing myosin–actin interaction.  As a nonselective adenosine receptor antagonist, caffeine blocks A₁/A₃ receptors (which normally lower cAMP) and A₂A/A₂B receptors (which normally raise cAMP), thereby altering adenylate cyclase activity.  In endothelial cells, caffeine increases intracellular Ca²⁺, activating eNOS to produce nitric oxide (NO), which diffuses to smooth muscle and stimulates cGMP signaling, further promoting vasodilation.  Inspired by Figure 1 in Kumar and Lipshultz, 2019.

Linked pathways: Myosin-actin interaction; Blood vessels; Neurons; Myocytes
Diagram labels: Mechanism of action of caffeine on:; A2A; A2B; Calmodulin; Adenylate cyclase; MLCP; sGC; Phosphodiesterases; eNOS; Endothelial cell; Vascular smooth muscle cell
Notes on components:
- ADRA1A: "A1" in source
- ADRA1B: "A1" in source
- ADRA1D: "A1" in source
- ADORA3: "A3" in source
- ADORA2A: "A3" in source
- ADORA2B: "A3" in source
- MYLK: "MLCK" in source
- PPP1CB: "MP" in source
- PPP1R12A: "MP" in source
- PPP1R12C: "MP" in source
- PDE3A: "PDEs" in source
- PDE3B: "PDEs" in source
- PDE4A: "PDEs" in source
- PDE4B: "PDEs" in source
- PDE4D: "PDEs" in source
- NOS3: "eNOS" in source
- GUCY1A2: "sGC" in source
- GUCY1A1: "sGC" in source
- GUCY1B2: "sGC" in source
- CALM1: "Calmodulin" in source
- CALM2: "Calmodulin" in source
- CALM3: "Calmodulin" in source
References:
- Kumar VHS et al. (2019) Caffeine and Clinical Outcomes in Premature Neonates. Children (Basel). PMID 31653108